# Cell wall organisation > pectin > rhamnogalacturonan II > biosynthesis > 2-keto-3-deoxymanno-octulosonic acid (KDO) biosynthesis > D-arabinose-5-phosphate isomerase

Organism: Lolium perenne
Source: MapMan bin assignment (PLAZA 5.0)

Genes assigned to this bin (1):
- V3.Lp_chr6_0G3458

Identifier: 21.3.3.1.2.1
Parent bin: Cell wall organisation > pectin > rhamnogalacturonan II > biosynthesis > 2-keto-3-deoxymanno-octulosonic acid (KDO) biosynthesis
